Steroid biosynthesis - Malassezia sympodialis
KEGG pathway msym00100
Organism: Malassezia sympodialis (Eukaryotes > Fungi > Basidiomycetes > Malasseziomycetes)
Genes are placed on KEGG's reference pathway by orthology. The organism may not use every step.
Class: Metabolism > Lipid metabolism

Ergocalciferol biosynthesis, FPP => ergosterol/ergocalciferol (module M00102, partly present)
(1) trans,trans-Farnesyl diphosphate => Presqualene diphosphate. 2 trans,trans-Farnesyl diphosphate <=> Diphosphate + Presqualene diphosphate (R00702, EC 2.5.1.21). Catalysed by farnesyl-diphosphate farnesyltransferase: MSY001_3104.
(2) Presqualene diphosphate => Squalene. Presqualene diphosphate + NADPH + H+ <=> Diphosphate + Squalene + NADP+ (R02872, EC 2.5.1.21). Catalysed by farnesyl-diphosphate farnesyltransferase: MSY001_3104.
(3) Squalene => (S)-2,3-Epoxysqualene. Squalene + Oxygen + [Reduced NADPH---hemoprotein reductase] <=> (S)-2,3-Epoxysqualene + [Oxidized NADPH---hemoprotein reductase] + H2O (R02874, EC 1.14.14.17). Catalysed by squalene monooxygenase: MSY001_0512.
(4) (S)-2,3-Epoxysqualene <=> Lanosterol (R03199, EC 5.4.99.7). Catalysed by lanosterol synthase: MSY001_2440.
(5) Lanosterol => 4,4-Dimethyl-5alpha-cholesta-8,14,24-trien-3beta-ol. Lanosterol + 3 [Reduced NADPH---hemoprotein reductase] + 3 Oxygen <=> 4,4-Dimethyl-5alpha-cholesta-8,14,24-trien-3beta-ol + Formate + 3 [Oxidized NADPH---hemoprotein reductase] + 4 H2O (R05640, EC 1.14.14.154). Catalysed by sterol 14alpha-demethylase: MSY001_1752.
(6) 4,4-Dimethyl-5alpha-cholesta-8,14,24-trien-3beta-ol => 14-Demethyllanosterol. 14-Demethyllanosterol + NADP+ <=> 4,4-Dimethyl-5alpha-cholesta-8,14,24-trien-3beta-ol + NADPH + H+ (R05639, EC 1.3.1.70). Catalysed by Delta14-sterol reductase: MSY001_0080.
(7) 14-Demethyllanosterol => 4alpha-Methylzymosterol-4-carboxylate. 14-Demethyllanosterol + 6 Ferrocytochrome b5 + 3 Oxygen + 6 H+ <=> 4alpha-Methylzymosterol-4-carboxylate + 6 Ferricytochrome b5 + 4 H2O (R07509, EC 1.14.18.9). Catalysed by methylsterol monooxygenase: MSY001_2113.
(8) 4alpha-Methylzymosterol-4-carboxylate => 3-Keto-4-methylzymosterol. 4alpha-Methylzymosterol-4-carboxylate + NADP+ <=> 3-Keto-4-methylzymosterol + NADPH + H+ + CO2 (R07494, EC 1.1.1.170). Catalysed by sterol-4alpha-carboxylate 3-dehydrogenase (decarboxylating): MSY001_1593.
(9) 3-Keto-4-methylzymosterol => 4alpha-Methylzymosterol. Reaction R07495. No gene is listed for this step.
(10) 4alpha-Methylzymosterol => 4alpha-Carboxy-5alpha-cholesta-8,24-dien-3beta-ol. 4alpha-Methylzymosterol + 6 Ferrocytochrome b5 + 3 Oxygen + 6 H+ <=> 4alpha-Carboxy-5alpha-cholesta-8,24-dien-3beta-ol + 6 Ferricytochrome b5 + 4 H2O (R12403, EC 1.14.18.9). Catalysed by methylsterol monooxygenase: MSY001_2113.
(11) 4alpha-Carboxy-5alpha-cholesta-8,24-dien-3beta-ol => Zymosterone. 4alpha-Carboxy-5alpha-cholesta-8,24-dien-3beta-ol + NADP+ <=> Zymosterone + NADPH + H+ + CO2 (R12404, EC 1.1.1.170). Catalysed by sterol-4alpha-carboxylate 3-dehydrogenase (decarboxylating): MSY001_1593.
(12) Zymosterone => Zymosterol. Reaction R12405. No gene is listed for this step.
(13) Zymosterol => Fecosterol. S-Adenosyl-L-methionine + Zymosterol <=> S-Adenosyl-L-homocysteine + Fecosterol (R04427, EC 2.1.1.41). Catalysed by sterol 24-C-methyltransferase: MSY001_0359.
(14) Fecosterol => Episterol. Reaction R07497. No gene is listed for this step.
(15) Episterol => 5-Dehydroepisterol. Reaction R07491. No gene is listed for this step.
(16) 5-Dehydroepisterol => Ergosta-5,7,22,24(28)-tetraen-3beta-ol. 5-Dehydroepisterol + NADPH + H+ + Oxygen <=> Ergosta-5,7,22,24(28)-tetraen-3beta-ol + NADP+ + 2 H2O (R07506, EC 1.14.19.41). Catalysed by sterol 22-desaturase: MSY001_2710.
(17) Ergosta-5,7,22,24(28)-tetraen-3beta-ol => Ergosterol. Ergosterol + NADP+ <=> Ergosta-5,7,22,24(28)-tetraen-3beta-ol + NADPH + H+ (R05641, EC 1.3.1.71). Catalysed by Delta24(24(1))-sterol reductase: MSY001_1748.
(18) Ergosterol => Vitamin D2. Ergosterol + hn <=> Vitamin D2 (R03677). Non-enzymatic.

Further reactions
* Cycloartenol => 24-Methylidenecycloartanol. Cycloartenol + S-Adenosyl-L-methionine <=> 24-Methylidenecycloartanol + S-Adenosyl-L-homocysteine (R07481, EC 2.1.1.41). Catalysed by sterol 24-C-methyltransferase: MSY001_0359.
* Obtusifoliol => 4alpha-Methyl-5alpha-ergosta-8,14,24(28)-trien-3beta-ol. Obtusifoliol + 3 [Reduced NADPH---hemoprotein reductase] + 3 Oxygen <=> 4alpha-Methyl-5alpha-ergosta-8,14,24(28)-trien-3beta-ol + Formate + 3 [Oxidized NADPH---hemoprotein reductase] + 4 H2O (R05731, EC 1.14.14.154). Catalysed by sterol 14alpha-demethylase: MSY001_1752.
* 4alpha-Methyl-5alpha-ergosta-8,14,24(28)-trien-3beta-ol => 4alpha-Methylfecosterol. 4alpha-Methyl-5alpha-ergosta-8,14,24(28)-trien-3beta-ol + NADPH + H+ <=> 4alpha-Methylfecosterol + NADP+ (R07483, EC 1.3.1.70). Catalysed by Delta14-sterol reductase: MSY001_0080.
* Lanosterol => 4,4-Dimethyl-5alpha-cholesta-8,14,24-trien-3beta-ol. Lanosterol + 6 Reduced ferredoxin + 6 H+ + 3 Oxygen <=> 4,4-Dimethyl-5alpha-cholesta-8,14,24-trien-3beta-ol + Formate + 6 Oxidized ferredoxin + 4 H2O (R12323, EC 1.14.15.36). Catalysed by sterol 14alpha-demethylase: MSY001_1752.

Compounds on the reference map, across all species
Cholesterol; trans,trans-Farnesyl diphosphate; Squalene; (S)-2,3-Epoxysqualene; 7-Dehydrocholesterol; Lathosterol; Calcidiol; Calcitriol; Ergosterol; Lanosterol; beta-Sitosterol; Campesterol; Desmosterol; Cycloartenol; Obtusifoliol; Cycloeucalenol; Cholesterol ester; Presqualene diphosphate; 5alpha-Cholest-8-en-3beta-ol; Fecosterol; 4alpha-Methylzymosterol; 7-Dehydrodesmosterol; 14-Demethyllanosterol; 24,25-Dihydrolanosterol; Zymosterol; 5alpha-Cholesta-7,24-dien-3beta-ol; Ergosta-5,7,22,24(28)-tetraen-3beta-ol; Vitamin D2; Stigmasterol; Vitamin D3; Secalciferol; Brassicasterol; Isofucosterol; 24-Methylidenecycloartanol; 4,4-Dimethyl-5alpha-cholesta-8,14,24-trien-3beta-ol; 4alpha-Methyl-5alpha-ergosta-8,14,24(28)-trien-3beta-ol; 24-Methylenelophenol; 24-Ethylidenelophenol; 4alpha-Methylfecosterol; Episterol; 5-Dehydroepisterol; 24-Methylenecholesterol; Delta7-Avenasterol; 5-Dehydroavenasterol; 4alpha-Methylzymosterol-4-carboxylate; 3-Keto-4-methylzymosterol; 4,4-Dimethyl-5alpha-cholesta-8-en-3beta-ol; Calcitetrol; 24-epi-Campesterol; 4alpha-Carboxy-5alpha-cholesta-8,24-dien-3beta-ol; 3beta-Hydroxy-4beta,14alpha-dimethyl-9beta,19-cyclo-5alpha-ergost-24(24(1))-en-4alpha-carboxylate; 3beta-Hydroxyergosta-7,24(24(1))-dien-4alpha-carboxylate; 4alpha-Carboxy-stigmasta-7,24(24(1))-dien-3beta-ol; Cycloeucalenone; Episterone; Avenastenone; Zymosterone

Related pathways
* Terpenoid backbone biosynthesis
